cutin biosynthesis

Organism: Beta vulgaris subsp. vulgaris
Source: SugarbeetCyc enzyme list, placed on PMN pathways by enzyme name (computationally predicted pathway/genome database)

Reaction steps:
1. oleoyl-CoA + H2O => H+ + oleate + coenzyme A (EC 3.1.2.2; RXN-9666)
   no enzyme is linked to this step in the database
2. oleate + dioxygen + a reduced [NADPH-hemoprotein reductase] => 18-hydroxyoleate + an oxidized [NADPH-hemoprotein reductase] + H2O (EC 1.14.14.80; RXN-16400)
   no enzyme is linked to this step in the database
3. 18-hydroxyoleate + NADP+ => 18-oxo-oleate + NADPH + H+ (EC 1.1.1; RXN-16416)
   enzyme: 18-hydroxyoleate dehydrogenase, encoded by BV7_170710_QNDS, BV7_170720_NSXI, BV5_101170_TXFX, BV3_066190_EOND, BV6_139670_RSKO, BV6_153760_POUK
4. 18-oxo-oleate + NADP+ + H2O => α,ω-9Z-octadecenedioate + NADPH + 2 H+ (EC 1.2.1; RXN-16417)
   no enzyme is linked to this step in the database
5. a hydroperoxy-fatty-acyl-[lipid] + oleate => 9,10-epoxystearate + a hydroxy-fatty-acyl-[lipid] (EC 1.11.2.3; RXN-9804)
   no enzyme is linked to this step in the database
   follows step 1
6. 9,10-epoxystearate + dioxygen + a reduced [NADPH-hemoprotein reductase] => 9,10-epoxy-18-hydroxystearate + H2O + an oxidized [NADPH-hemoprotein reductase] (EC 1.14.14.80; RXN-9805)
   no enzyme is linked to this step in the database
7. a hydroperoxy-fatty-acyl-[lipid] + 18-hydroxyoleate => 9,10-epoxy-18-hydroxystearate + a hydroxy-fatty-acyl-[lipid] (EC 1.11.2.3; RXN-1064)
   no enzyme is linked to this step in the database
   follows step 2
8. 9,10-epoxy-18-hydroxystearate + H2O => 9,10,18-trihydroxystearate (EC 3.3.2; RXN-1065)
   no enzyme is linked to this step in the database
   follows step 6
9. 9,10-epoxystearate + H2O => (9R,10S)-dihydroxystearate (EC 3.3.2; RXN-9806)
   no enzyme is linked to this step in the database
   follows step 5
10. (9R,10S)-dihydroxystearate + dioxygen + a reduced [NADPH-hemoprotein reductase] => 9,10,18-trihydroxystearate + H2O + an oxidized [NADPH-hemoprotein reductase] (EC 1.14.14.80; RXN-9807)
   no enzyme is linked to this step in the database
11. palmitoyl-CoA + H2O => H+ + palmitate + coenzyme A (EC 3.1.2.2; PALMITOYL-COA-HYDROLASE-RXN)
   enzyme: palmitoyl-CoA thioesterase, encoded by BV1_004750_AWGU, BV1_004760_YEXK, BV1_021440_JIXD, BV2_031990_CAAT, BV3_058890_INPC, BV5_119060_ZHSA
12. palmitate + dioxygen + a reduced [NADPH-hemoprotein reductase] => 16-hydroxypalmitate + an oxidized [NADPH-hemoprotein reductase] + H2O (EC 1.14.14.80; RXN-16398)
   no enzyme is linked to this step in the database
13. 16-hydroxypalmitate + NADP+ => H+ + 16-oxo-palmitate + NADPH (EC 1.1.1; RXN-9802)
   enzyme: 16-hydroxypalmitate dehydrogenase, encoded by BV7_170710_QNDS, BV7_170720_NSXI, BV5_101170_TXFX, BV3_066190_EOND, BV6_139670_RSKO, BV6_153760_POUK
14. 16-oxo-palmitate + NADP+ + H2O => 2 H+ + hexadecanedioate + NADPH (EC 1.2.1; RXN-9803)
   no enzyme is linked to this step in the database
15. 16-hydroxypalmitate + coenzyme A + ATP => 16-hydroxypalmitoyl-CoA + diphosphate + AMP (EC 6.2.1.3; RXN-16389)
   no enzyme is linked to this step in the database
   follows step 12
16. 16-hydroxypalmitoyl-CoA + NADPH + dioxygen + H+ => 10,16-dihydroxypalmitoyl-CoA + NADP+ + H2O (EC 1.14.13; RXN-1062)
   no enzyme is linked to this step in the database

Genes (12): BV7_170710_QNDS, BV7_170720_NSXI, BV5_101170_TXFX, BV3_066190_EOND, BV6_139670_RSKO, BV6_153760_POUK, BV1_004750_AWGU, BV1_004760_YEXK, BV1_021440_JIXD, BV2_031990_CAAT, BV3_058890_INPC, BV5_119060_ZHSA

Identifier: PWY-321
Synonyms: cutin monomer biosynthesis
Pathway class: Epidermal Structures; Fatty Acid and Lipid Biosynthesis
Evidence in the reference record: experimental
References: PMID 18440267, 11493698, 17868380, 16404574

Summary (from the reference record of this pathway):
Above-ground epidermal surfaces of vascular plants are covered by a lipophilic layer known as the cuticle. The cuticle functions as a barrier to control the movement of gas, water and solute, as well as plant pathogens. Plant cuticles are composed of cutin and cuticular wax. Cutin is a polymer comprised of cutin monomers that are attached to each other by an ester linkage. Cutin monomers include C16 and C18 fatty acids and their derivatives, and glycerol. Among the fatty acid derivatives, ω-hydroxy-, polyhydroxy-, and epoxy-fatty acids are typical cutin monomers. α,ω-dicarboxylic acids are signatures of suberin (see suberin monomers biosynthesis), and are generally found in trace level in cutin. However, they count for more than 50% of cutin monomers in Arabidopsis. Among the enzymes characterized for the pathway, the Arabidopsis CYP86A8 and CYP94C1 both catalyze ω:-hydroxylation of fatty acids. However they displayed distinct substrate specificities. While, CYP86A8 was capable hydroxylate palmitate and stearate, but not expoxy fatty acids[PMID 11493698], CYP94C1 more effectively metabolized the latter[PMID 17868380]. A CYP P450 activity detected in soybean also had preference towards fatty acid epoxides.
